Organism: Desulfobulbus propionicus DSM 2032. Proteins placed by automatic annotation (unreviewed entries).

Member: demethylmenaquinone methyltransferase (EC 2.1.1.163). Genes: menG (Despr_1796, A0A7U3YM70)
  a 2-demethylmenaquinol + S-adenosyl-L-methionine = a menaquinol + S-adenosyl-L-homocysteine + H(+) [RHEA:42640]

Pathway: ubiquinone biosynthesis (cofactor biosynthesis) in Desulfobulbus propionicus DSM 2032.
